Organism: Poecile atricapillus. Proteins placed by automatic annotation (unreviewed entries).

Sub-pathway: betaine aldehyde from choline (cytochrome c reductase route)
Step 1 of 1: choline dehydrogenase (EC 1.1.99.1). Genes: Chdh (POEATR_R05206, A0A7K7QHX1)
  choline + A = betaine aldehyde + AH2 [RHEA:17433]

Pathway: betaine biosynthesis via choline pathway (amine and polyamine biosynthesis) in Poecile atricapillus.
